L-arginine biosynthesis in Plantimonas leprariae

Class: Amino-acid biosynthesis. Proteins placed by automatic annotation (unreviewed entries).

Sub-pathway: N(2)-acetyl-L-ornithine from L-glutamate
Step 1 of 4: amino-acid N-acetyltransferase (EC 2.3.1.1); glutamate N-acetyltransferase (EC 2.3.1.35). Genes: argJ (F6X38_19555, A0A7V7PLC9)
  L-glutamate + acetyl-CoA = N-acetyl-L-glutamate + CoA + H(+) [RHEA:24292]
  N(2)-acetyl-L-ornithine + L-glutamate = N-acetyl-L-glutamate + L-ornithine [RHEA:15349]
Step 2 of 4: acetylglutamate kinase (EC 2.7.2.8). Genes: argB (F6X38_00825, A0A7V7PSX9)
  N-acetyl-L-glutamate + ATP = N-acetyl-L-glutamyl 5-phosphate + ADP [RHEA:14629]
Step 3 of 4: N-acetyl-gamma-glutamyl-phosphate reductase (EC 1.2.1.38). Genes: argC (F6X38_06900, A0A7V7PQN2)
  N-acetyl-L-glutamate 5-semialdehyde + phosphate + NADP(+) = N-acetyl-L-glutamyl 5-phosphate + NADPH + H(+) [RHEA:21588]
Step 4 of 4: acetylornithine transaminase (EC 2.6.1.11). Genes: argD (F6X38_21060, A0A7V7PKR5)
  N(2)-acetyl-L-ornithine + 2-oxoglutarate = N-acetyl-L-glutamate 5-semialdehyde + L-glutamate [RHEA:18049]

Sub-pathway: carbamoyl phosphate from bicarbonate
Step 1 of 1: carbamoyl-phosphate synthase (glutamine-hydrolyzing) (EC 6.3.5.5). Genes: carA (F6X38_11065, A0A7V7PP71)
  hydrogencarbonate + L-glutamine + 2 ATP + H2O = carbamoyl phosphate + L-glutamate + 2 ADP + phosphate + 2 H(+) [RHEA:18633]
  L-glutamine + H2O = L-glutamate + NH4(+) [RHEA:15889]
Step 1 of 1: carbamoyl-phosphate synthase (glutamine-hydrolyzing) (EC 6.3.5.5); carbamoyl-phosphate synthase (ammonia) (EC 6.3.4.16). Genes: carB (F6X38_11085, A0A7V7PPG1)
  hydrogencarbonate + L-glutamine + 2 ATP + H2O = carbamoyl phosphate + L-glutamate + 2 ADP + phosphate + 2 H(+) [RHEA:18633]
  hydrogencarbonate + NH4(+) + 2 ATP = carbamoyl phosphate + 2 ADP + phosphate + 2 H(+) [RHEA:18029]

Sub-pathway: L-arginine from L-ornithine and carbamoyl phosphate
Step 2 of 3: argininosuccinate synthase (EC 6.3.4.5). Genes: argG (F6X38_04845, A0A7V7U0X6)
  L-citrulline + L-aspartate + ATP = 2-(N(omega)-L-arginino)succinate + AMP + diphosphate + H(+) [RHEA:10932]
Step 3 of 3: argininosuccinate lyase (EC 4.3.2.1). Genes: argH (F6X38_19350, A0A7V7TUU8)
  2-(N(omega)-L-arginino)succinate = fumarate + L-arginine [RHEA:24020]
